Organism: Mus musculus (translated from human by orthology)
Evidence: text mining, prediction, high-throughput screens or automatic expansion of pathway diagrams; not curated as such by hand

Text-mined or predicted regulation:
E2f4 (Transcription factor E2F4) regulates transcription of [this gene product] [HTRIdb, PAZAR, DoRothEA confidence D; PMID 17531812]
Sp1 induces transcription of [this gene product] [ExTRI; PMID 9839801]
Transcription factors without a cited paper, each regulates transcription of [this gene product]: Ctcf, E2f1, Egr1, Esr1, Ets1, Foxa1, Gata2, Gata3, Hnf4a, Prdm14, Stat1, Tal1, Tfap2c, Tp53 [PAZAR, DoRothEA confidence D]

Target: Slc10a7
Identifier: Q5PT53
Protein name: Sodium/bile acid cotransporter 7